A KEGG organism pathway
Organism: Phodopus roborovskii (desert hamster) (Eukaryotes > Animals > Mammals > Rodents)
Projected from a reference pathway through KEGG orthologs, so not all of it need apply to this organism.

## Genes
* Ide (127233213): insulin-degrading enzyme isoform X1 [K01408; EC 3.4.24.56]
* Tnfrsf14 (127213527): tumor necrosis factor receptor superfamily member 14 [K05152]
* Nectin1 (127231583): poliovirus receptor-related protein 1 [K06081]
* Itga5 (127226174): integrin alpha-5 [K06484]
* Itgb3 (127217777): integrin beta-3 [K06493]
* Nectin2 (127238845): poliovirus receptor-related protein 2 [K06531]
* Igf2r (127237713): insulin-like growth factor 2 receptor [K06564]

This pathway is Virion - Herpesvirus - Phodopus roborovskii (desert hamster).
KEGG pathway prob03266
Class: Genetic Information Processing > Information processing in viruses
